Organism: Certhia familiaris. Proteins placed by automatic annotation (unreviewed entries).

Other members. Genes: Cox5a (CERFAM_R00093, A0A851RYI3), Cox7b (CERFAM_R07047, A0A851S440), Cox6a1 (CERFAM_R13745, A0A851SM62), Cox7c (CERFAM_R12426, A0A851SP36)

Pathway: oxidative phosphorylation (energy metabolism) in Certhia familiaris.
